Pathway: Riboflavin metabolism - Camponotus floridanus (Florida carpenter ant)
KEGG pathway cfo00740
Organism: Camponotus floridanus (Florida carpenter ant) (Eukaryotes > Animals > Insects > Hymenoptera)
The steps and any description are KEGG's general ones. This genome's genes are matched to them by orthology.
Class: Metabolism > Metabolism of cofactors and vitamins

Reactions:
Riboflavin => FMN. ATP + Riboflavin <=> ADP + FMN (R00549, EC 2.7.1.26). Catalysed by riboflavin kinase: Rfk (105249972).
FMN => FAD. ATP + FMN <=> Diphosphate + FAD (R00161, EC 2.7.7.2). Catalysed by FAD synthetase: 105259033, 105259296.
FMN => Riboflavin. FMN + H2O <=> Riboflavin + Orthophosphate (R00548, EC 3.1.3.2). Catalysed by low molecular weight phosphotyrosine protein phosphatase: 105257850, 105257851; lysosomal acid phosphatase: 105254495, 105257682.
Riboflavin => Reduced riboflavin. Reduced riboflavin + NADP+ <=> Riboflavin + NADPH + H+ (R05707, EC 1.5.1.30). Catalysed by biliverdin reductase / flavin reductase: 105252649.
FAD => FADH2. FAD + NADPH + H+ <=> FADH2 + NADP+ (R09520, EC 1.5.1.30). Catalysed by biliverdin reductase / flavin reductase: 105252649.
